Organism: Verticiella sediminum. Proteins placed by automatic annotation (unreviewed entries).

Sub-pathway: menaquinol from 1,4-dihydroxy-2-naphthoate
Step 2 of 2: demethylmenaquinone methyltransferase (EC 2.1.1.163); 2-methoxy-6-polyprenyl-1,4-benzoquinol methylase (EC 2.1.1.201). Genes: ubiE (FOZ76_13105, A0A556ALR5)
  a 2-demethylmenaquinol + S-adenosyl-L-methionine = a menaquinol + S-adenosyl-L-homocysteine + H(+) [RHEA:42640]
  a 2-methoxy-6-(all-trans-polyprenyl)benzene-1,4-diol + S-adenosyl-L-methionine = a 5-methoxy-2-methyl-3-(all-trans-polyprenyl)benzene-1,4-diol + S-adenosyl-L-homocysteine + H(+) [RHEA:28286]

Not placed at a step:
Member: 1,4-dihydroxy-2-naphthoyl-CoA synthase (EC 4.1.3.36). Genes: badI (FOZ76_08870, A0A556AU70)
  2-succinylbenzoyl-CoA + H(+) = 1,4-dihydroxy-2-naphthoyl-CoA + H2O [RHEA:26562]

Pathway: menaquinone biosynthesis (quinol/quinone metabolism) in Verticiella sediminum.
